Organism: Auxenochlorella protothecoides. Proteins placed by automatic annotation (unreviewed entries).

Sub-pathway: (S)-malate from isocitrate
Step 2 of 2: malate synthase (EC 2.3.3.9). Genes: F751_2720 (A0A087SLY9), F751_5793 (A0A087SUF1)
  glyoxylate + acetyl-CoA + H2O = (S)-malate + CoA + H(+) [RHEA:18181]

Not placed at a step:
Other members. Genes: F751_5781 (A0A087SUD9)

Pathway: glyoxylate cycle (carbohydrate metabolism) in Auxenochlorella protothecoides.
